A KEGG organism pathway
Organism: Micromonospora tulbaghiae (Prokaryotes > Bacteria > Actinomycetota > Micromonospora)
Derived from the reference map by orthology, which does not show that the pathway is active here.

Interactions and regulation (reference wiring, genes placed by orthology):
* Orthophosphate is linked to the complex of CSH63_28705 [pstB] + pstA + pstC + pstS (relation type not given).
* Teichoic acid is linked to the complex of CSH63_14390 [tagH] + CSH63_14385 [tagG] (relation type not given).
* Alkanesulfonate is linked to the complex of CSH63_07130 [ssuB]/CSH63_30910 [ssuB] + CSH63_07135 [ssuC]/CSH63_30905 [ssuC] + CSH63_07140 [ssuA]/CSH63_30915 [ssuA] (relation type not given).
* Hemine is linked to the complex of CSH63_06540 [hrtA]/CSH63_15355 [hrtA] + CSH63_06545 [hrtB]/CSH63_15360 [hrtB] (relation type not given).
* Oleandomycin is linked to the complex of CSH63_00740 [oleC4] + CSH63_00735 [oleC5] (relation type not given).
* Spermidine/Putrescine is linked to the complex of CSH63_19665 [potA] + CSH63_19660 [potB] + CSH63_19655 [potC] + CSH63_19670 [potD] (relation type not given).
* Molybdate is linked to the complex of CSH63_06975 [modC] + modB + modA (relation type not given).
* L-Glutamate is linked to the complex of CSH63_16540 [gluA] + CSH63_16555 [gluD] + CSH63_16550 [gluC] + CSH63_16545 [gluB] (relation type not given).
* Maltose/Maltodextrin is linked to CSH63_03770 [msmX]/CSH63_22580 [msmX]/CSH63_28310 [msmX] (relation type not given).
* Betaine/Choline/L-Proline is linked to the complex of CSH63_28000 [opuA] + CSH63_28005 [opuBD]/CSH63_28010 [opuBD] + CSH63_28015 [opuC] (relation type not given).
* Galactose oligosaccharide/Cyclomaltodextrin/Maltodextrin is linked to the complex of CSH63_03770 [msmX]/CSH63_22580 [msmX]/CSH63_28310 [msmX] + CSH63_20640 [ganQ] + CSH63_20645 [ganP] + CSH63_20650 [cycB] (relation type not given).
* L-Valine/L-Leucine/L-Isoleucine is linked to the complex of CSH63_02745 [livF] group (CSH63_02745 [livF], CSH63_05210 [livF], CSH63_07200 [livF], CSH63_29450 [livF]) + livG group (livG, CSH63_02740 [livG], CSH63_07195 [livG], CSH63_29445 [livG]) + CSH63_02735 [livM] group (CSH63_02735 [livM], CSH63_05200 [livM], CSH63_07210 [livM], CSH63_29460 [livM]) + CSH63_02730 [livH] group (CSH63_02730 [livH], CSH63_05195 [livH], CSH63_07205 [livH], CSH63_29455 [livH]) + CSH63_02725 [livK] group (CSH63_02725 [livK], CSH63_05190 [livK], CSH63_07215 [livK], CSH63_20535 [livK], CSH63_24550 [livK], CSH63_26475 [livK], CSH63_29440 [livK], CSH63_30105 [livK]) (relation type not given).
* Melibiose/Raffinose/Isomaltotriose is linked to the complex of CSH63_03770 [msmX]/CSH63_22580 [msmX]/CSH63_28310 [msmX] + CSH63_06875 [msmG]/CSH63_12325 [msmG] + CSH63_06870 [msmF]/CSH63_12330 [msmF] + CSH63_06865 [msmE]/CSH63_12335 [msmE] (relation type not given).
* Mannitol/D-Sorbitol is linked to CSH63_03770 [msmX]/CSH63_22580 [msmX]/CSH63_28310 [msmX] (relation type not given).
* Sucrose/Maltose/alpha,alpha-Trehalose is linked to the complex of CSH63_32630 [aglE] + CSH63_03770 [msmX]/CSH63_22580 [msmX]/CSH63_28310 [msmX] + CSH63_32620 [aglG] + CSH63_32625 [aglF] (relation type not given).
* Aldotetraouronic acid is linked to the complex of CSH63_06030 [lplC]/CSH63_07030 [lplC] + CSH63_06035 [lplB]/CSH63_07025 [lplB] + CSH63_06025 [lplA]/CSH63_07020 [lplA] (relation type not given).
* Oligopeptide is linked to the complex of CSH63_30450 [oppF]/CSH63_30540 [oppF] + CSH63_30445 [oppD]/CSH63_30545 [oppD] + CSH63_30440 [oppC]/CSH63_30550 [oppC] + CSH63_30435 [oppB]/CSH63_30555 [oppB] + CSH63_30430 [oppA]/CSH63_30560 [oppA] (relation type not given).
* alpha,alpha-Trehalose/Maltose is linked to the complex of CSH63_03765 [thuG] + CSH63_03760 [thuF] + CSH63_03755 [thuE] (relation type not given).
* N-Acetyl-D-glucosamine is linked to the complex of CSH63_03570 [ngcG]/CSH63_03605 [ngcG] + CSH63_03565 [ngcF]/CSH63_03600 [ngcF] + ngcE (relation type not given).
* Cellobiose is linked to the complex of CSH63_03770 [msmX]/CSH63_22580 [msmX]/CSH63_28310 [msmX] + CSH63_12460 [cebG] group (CSH63_12460 [cebG], CSH63_15930 [cebG], CSH63_18105 [cebG], CSH63_28895 [cebG]) + CSH63_12465 [cebF] group (CSH63_12465 [cebF], CSH63_15935 [cebF], CSH63_18110 [cebF], CSH63_28900 [cebF]) + CSH63_12470 [cebE] group (CSH63_12470 [cebE], CSH63_15940 [cebE], CSH63_18115 [cebE], CSH63_28905 [cebE]) (relation type not given).
* alpha-1,5-L-Arabinobiose/alpha-1,5-L-Arabinotriose/alpha-1,5-L-Arabinotetraose is linked to CSH63_03770 [msmX]/CSH63_22580 [msmX]/CSH63_28310 [msmX] (relation type not given).
* Chitobiose is linked to the complex of CSH63_00215 [dasC] + CSH63_00210 [dasB] + CSH63_00205 [dasA] + CSH63_03770 [msmX]/CSH63_22580 [msmX]/CSH63_28310 [msmX] (relation type not given).
* Coelichelin/Fe-enterobactin is linked to the complex of CSH63_13965 [fagD]/CSH63_15230 [fagD] + CSH63_04990 [fepD]/CSH63_13980 [fepD]/CSH63_15240 [fepD] + fecE/CSH63_05000 [fepC]/CSH63_13970 [fepC] + CSH63_04995 [fepG]/CSH63_13975 [fepG]/CSH63_15245 [fepG] (relation type not given).
* Fe(III)hydroxamate is linked to the complex of CSH63_12105 [fhuD] + CSH63_12100 [fhuB] + fecE (relation type not given).
* D-Glucose/D-Mannose is linked to CSH63_03770 [msmX]/CSH63_22580 [msmX]/CSH63_28310 [msmX] (relation type not given).
* Adenosine/Inosine/Uridine is linked to the complex of CSH63_20625 [bmpA] + CSH63_20610 [nupC] + CSH63_20620 [nupA] + CSH63_20615 [nupB] (relation type not given).
* Zinc cation is linked to the complex of CSH63_00410 [znuC] + CSH63_00405 [znuB] + CSH63_00415 [znuA] (relation type not given).
* D-Xylose is linked to the complex of CSH63_30295 [xylG] + CSH63_30290 [xylH] + CSH63_30300 [xylF] (relation type not given).
* AI-2/D-Ribose/D-Xylose is linked to the complex of CSH63_00565 [rbsA]/CSH63_14980 [rbsA]/CSH63_21760 [rbsA] + rbsC group (rbsC, CSH63_00570 [rbsC], CSH63_14975 [rbsC], CSH63_15085 [rbsC]) + CSH63_00575 [rbsB] group (CSH63_00575 [rbsB], CSH63_14970 [rbsB], CSH63_15100 [rbsB], CSH63_21745 [rbsB]) (relation type not given).
* D-Galactofuranose is linked to the complex of CSH63_06750 [ytfQ] + CSH63_06755 [ytfR] + CSH63_06760 [ytfT]/CSH63_06765 [ytfT] (relation type not given).
* Cobalt ion is linked to the complex of cbiQ + CSH63_18590 [cbiM] + CSH63_18575 [cbiO] + CSH63_18585 [cbiN] (relation type not given).
* Nickel is linked to the complex of cbiQ + CSH63_18590 [cbiM] + CSH63_18575 [cbiO] (relation type not given).
* Biotin is linked to CSH63_00360 [ecfT]/CSH63_15330 [ecfT] (relation type not given).

Genes:
* CSH63_07140: sulfonate ABC transporter substrate-binding protein [K15553]
* CSH63_30915: sulfonate ABC transporter substrate-binding protein [K15553]
* CSH63_07135: ABC transporter permease [K15554]
* CSH63_30905: ABC transporter permease [K15554]
* CSH63_07130: ABC transporter ATP-binding protein [K15555; EC 7.6.2.14]
* CSH63_30910: sulfate ABC transporter ATP-binding protein [K15555; EC 7.6.2.14]
* modA (CSH63_06965): molybdate ABC transporter substrate-binding protein [K02020]
* modB (CSH63_06970): molybdate ABC transporter permease subunit [K02018]
* CSH63_06975: ABC transporter ATP-binding protein [K02017; EC 7.3.2.5]
* CSH63_19670: ABC transporter substrate-binding protein [K11069]
* CSH63_19655: ABC transporter permease [K11070]
* CSH63_19660: ABC transporter permease [K11071]
* CSH63_19665: spermidine/putrescine ABC transporter ATP-binding protein [K11072; EC 7.6.2.11]
* CSH63_28015: glycine/betaine ABC transporter substrate-binding protein [K05845]
* CSH63_28005: quaternary ammonium transporter [K05846]
* CSH63_28010: ABC transporter permease [K05846]
* CSH63_28000: glycine/betaine ABC transporter [K05847; EC 7.6.2.9]
* CSH63_03770: ABC transporter ATP-binding protein [K10112; EC 7.5.2.-]
* CSH63_22580: sugar ABC transporter ATP-binding protein [K10112; EC 7.5.2.-]
* CSH63_28310: sugar ABC transporter ATP-binding protein [K10112; EC 7.5.2.-]
* CSH63_20650: maltose ABC transporter substrate-binding protein [K15770]
* CSH63_20645: sugar transporter permease [K15771]
* CSH63_20640: sugar ABC transporter permease [K15772]
* CSH63_06865: ABC transporter substrate-binding protein [K10117]
* CSH63_12335: hypothetical protein [K10117]
* CSH63_06870: sugar ABC transporter permease [K10118]
* CSH63_12330: sugar ABC transporter permease [K10118]
* CSH63_06875: thiamine ABC transporter ATP-binding protein [K10119]
* CSH63_12325: sugar ABC transporter permease [K10119]
* CSH63_32630: sugar ABC transporter substrate-binding protein [K10232]
* CSH63_32625: ABC transporter permease [K10233]
* CSH63_32620: sugar ABC transporter permease [K10234]
* CSH63_06025: sugar ABC transporter substrate-binding protein [K17318]
* CSH63_07020: sugar ABC transporter substrate-binding protein [K17318]
* CSH63_06035: protein lplB [K17319]
* CSH63_07025: polysaccharide ABC transporter ATP-binding protein [K17319]
* CSH63_06030: sugar ABC transporter permease [K17320]
* CSH63_07030: ABC transporter permease [K17320]
* CSH63_03755: ABC transporter substrate-binding protein [K10236]
* CSH63_03760: ABC transporter permease [K10237]
* CSH63_03765: carbohydrate ABC transporter permease [K10238]
* ngcE (CSH63_03560): carbohydrate ABC transporter, N-acetylglucosamine/diacetylchitobiose-binding protein [K10200]
* ngcE (CSH63_03595): carbohydrate ABC transporter, N-acetylglucosamine/diacetylchitobiose-binding protein [K10200]
* CSH63_03565: sugar ABC transporter permease [K10201]
* CSH63_03600: ABC transporter permease [K10201]
* CSH63_03570: sugar ABC transporter permease [K10202]
* CSH63_03605: sugar ABC transporter permease [K10202]
* CSH63_12470: ABC transporter substrate-binding protein [K10240]
* CSH63_15940: ABC transporter substrate-binding protein [K10240]
* CSH63_18115: ABC transporter substrate-binding protein [K10240]
* CSH63_28905: ABC transporter substrate-binding protein [K10240]
* CSH63_12465: ABC transporter permease [K10241]
* CSH63_15935: ABC transporter permease [K10241]
* CSH63_18110: ABC transporter permease [K10241]
* CSH63_28900: ABC transporter permease [K10241]
* CSH63_12460: sugar ABC transporter permease [K10242]
* CSH63_15930: sugar ABC transporter permease [K10242]
* CSH63_18105: sugar ABC transporter permease [K10242]
* CSH63_28895: sugar ABC transporter permease [K10242]
* CSH63_00205: sugar transporter [K17329]
* CSH63_00210: sugar ABC transporter permease [K17330]
* CSH63_00215: carbohydrate ABC transporter permease [K17331]
* CSH63_06720: sugar ABC transporter substrate-binding protein [K10546]
* CSH63_06730: ABC transporter permease [K10547]
* CSH63_06725: ABC transporter ATP-binding protein [K10548; EC 7.5.2.-]
* CSH63_20625: BMP family ABC transporter substrate-binding protein [K07335]
* CSH63_20615: ABC transporter permease [K23535]
* CSH63_20610: ABC transporter permease [K23536]
* CSH63_20620: heme ABC transporter ATP-binding protein [K23537]
* CSH63_00575: sugar ABC transporter substrate-binding protein [K10439]
* CSH63_14970: ABC transporter substrate-binding protein [K10439]
* CSH63_15100: LacI family transcriptional regulator [K10439]
* CSH63_21745: hypothetical protein [K10439]
* CSH63_00570: ABC transporter [K10440]
* CSH63_14975: ABC transporter permease [K10440]
* CSH63_15085: ABC transporter permease [K10440]
* rbsC (CSH63_21750): ribose ABC transporter permease [K10440]
* rbsC (CSH63_21755): ribose ABC transporter permease [K10440]
* CSH63_00565: sugar ABC transporter ATP-binding protein [K10441; EC 7.5.2.7]
* CSH63_14980: sugar ABC transporter ATP-binding protein [K10441; EC 7.5.2.7]
* CSH63_21760: D-xylose ABC transporter ATP-binding protein [K10441; EC 7.5.2.7]
* CSH63_06750: LacI family transcriptional regulator [K23508]
* CSH63_06760: sugar ABC transporter permease [K23509]
* CSH63_06765: sugar ABC transporter permease YjfF [K23509]
* CSH63_06755: sugar ABC transporter ATP-binding protein [K10820; EC 7.5.2.9]
* CSH63_30300: sugar ABC transporter substrate-binding protein [K10543]
* CSH63_30290: ABC transporter permease [K10544]
* CSH63_30295: sugar ABC transporter ATP-binding protein [K10545; EC 7.5.2.10]
* pstS (CSH63_28720): phosphate ABC transporter substrate-binding protein PstS [K02040]
* pstC (CSH63_28715): phosphate ABC transporter permease subunit PstC [K02037]
* pstA (CSH63_28710): phosphate ABC transporter, permease protein PstA [K02038]
* CSH63_28705: phosphate ABC transporter ATP-binding protein [K02036; EC 7.3.2.1]
* CSH63_16545: glutamate-binding protein [K10005]
* CSH63_16550: glutamate ABC transporter permease [K10006]
* CSH63_16555: amino acid ABC transporter permease [K10007]
* CSH63_16540: glutamate ABC transporter ATP-binding protein [K10008; EC 7.4.2.1]
* CSH63_02725: branched chain amino acid ABC transporter substrate-binding protein [K01999]
* CSH63_05190: hypothetical protein [K01999]
* CSH63_07215: ABC transporter substrate-binding protein [K01999]
* CSH63_20535: ABC transporter substrate-binding protein [K01999]
* CSH63_24550: branched-chain amino acid ABC transporter substrate-binding protein [K01999]
* CSH63_26475: ABC transporter substrate-binding protein [K01999]
* CSH63_29440: amino acid ABC transporter substrate-binding protein [K01999]
* CSH63_30105: ABC transporter substrate-binding protein [K01999]
* CSH63_02730: branched-chain amino acid ABC transporter permease [K01997]
* CSH63_05195: hypothetical protein [K01997]
* CSH63_07205: branched-chain amino acid ABC transporter permease [K01997]
* CSH63_29455: branched-chain amino acid ABC transporter permease [K01997]
* CSH63_02735: branched-chain amino acid ABC transporter permease [K01998]
* CSH63_05200: hypothetical protein [K01998]
* CSH63_07210: branched-chain amino acid ABC transporter permease [K01998]
* CSH63_29460: branched-chain amino acid ABC transporter permease [K01998]
* CSH63_02740: ABC transporter ATP-binding protein [K01995]
* livG (CSH63_05205): high-affinity branched-chain amino acid ABC transporter ATP-binding protein LivG [K01995]
* CSH63_07195: ABC transporter ATP-binding protein [K01995]
* CSH63_29445: ABC transporter ATP-binding protein [K01995]
* CSH63_02745: ABC transporter ATP-binding protein [K01996]
* CSH63_05210: ABC transporter ATP-binding protein [K01996]
* CSH63_07200: ABC transporter ATP-binding protein [K01996]
* CSH63_29450: ABC transporter ATP-binding protein [K01996]
* CSH63_30430: peptide ABC transporter substrate-binding protein [K15580]
* CSH63_30560: 4-phytase [K15580]
* CSH63_30435: ABC transporter permease [K15581]
* CSH63_30555: ABC transporter permease [K15581]
* CSH63_30440: peptide ABC transporter permease [K15582]
* CSH63_30550: peptide ABC transporter permease [K15582]
* CSH63_30445: methionine ABC transporter ATP-binding protein [K15583]
* CSH63_30545: ABC transporter ATP-binding protein [K15583]
* CSH63_30450: peptide ABC transporter ATP-binding protein [K10823]
* CSH63_30540: peptide ABC transporter ATP-binding protein [K10823]
* CSH63_13965: ABC transporter substrate-binding protein [K25286]
* CSH63_15230: ABC transporter substrate-binding protein [K25286]
* CSH63_04990: iron ABC transporter permease [K23186]
* CSH63_13980: iron ABC transporter permease [K23186]
* CSH63_15240: ABC transporter permease [K23186]
* CSH63_04995: iron ABC transporter [K23187]
* CSH63_13975: iron ABC transporter [K23187]
* CSH63_15245: iron ABC transporter permease [K23187]
* CSH63_05000: cobalamin/Fe(3+)-siderophore ABC transporter ATP-binding protein [K23188; EC 7.2.2.17, 7.2.2.-]
* CSH63_13970: cobalamin/Fe(3+)-siderophore ABC transporter ATP-binding protein [K23188; EC 7.2.2.17, 7.2.2.-]
* fecE (CSH63_15250): Fe(3+)-dicitrate ABC transporter ATP-binding protein [K23188; EC 7.2.2.17, 7.2.2.-]
* CSH63_12105: iron-siderophore ABC transporter substrate-binding protein [K23227]
* CSH63_12100: iron ABC transporter permease [K23228]
* fecE (CSH63_12110): ABC transporter ATP-binding protein [K10829; EC 7.2.2.16]
* CSH63_00415: zinc ABC transporter substrate-binding protein [K09815]
* CSH63_00405: ABC transporter [K09816]
* CSH63_00410: ABC transporter [K09817; EC 7.2.2.20]
* CSH63_18585: cobalamin biosynthesis protein CbiM [K02009]
* CSH63_18590: cobalamin biosynthesis protein CbiM [K02007]
* cbiQ (CSH63_18580): cobalt ECF transporter T component CbiQ [K02008]
* CSH63_18575: cobalt ABC transporter ATP-binding protein [K02006]
* CSH63_00360: cobalt transporter [K16785]
* CSH63_15330: cobalt ABC transporter permease [K16785]
* CSH63_14385: ABC transporter [K09692]
* CSH63_14390: ABC transporter ATP-binding protein [K09693; EC 7.5.2.4]
* CSH63_06545: ABC transporter permease [K09813]
* CSH63_15360: ABC transporter substrate-binding protein [K09813]
* CSH63_06540: ABC transporter ATP-binding protein [K09814; EC 7.6.2.-]
* CSH63_15355: ABC transporter ATP-binding protein [K09814; EC 7.6.2.-]
* CSH63_00735: ABC transporter [K18233]
* CSH63_00740: daunorubicin/doxorubicin resistance ABC transporter ATP-binding protein DrrA [K18232]
* CSH63_19375: ABC transporter permease [K09811]
* ftsE (CSH63_19380): cell division ATP-binding protein FtsE [K09812]
* CSH63_03925: ABC transporter [K14698; EC 7.-.-.-]
* CSH63_05050: ABC transporter [K14698; EC 7.-.-.-]
* CSH63_21605: ABC transporter [K14698; EC 7.-.-.-]
* CSH63_03920: ABC transporter [K14699; EC 7.-.-.-]
* CSH63_05045: ABC transporter [K14699; EC 7.-.-.-]
* CSH63_21600: hypothetical protein [K14699; EC 7.-.-.-]
* CSH63_20370: multidrug ABC transporter ATP-binding protein [K18887]
* CSH63_20375: multidrug ABC transporter ATP-binding protein [K18888]
* cydC (CSH63_20510): thiol reductant ABC exporter subunit CydC [K16012]
* cydD (CSH63_20505): thiol reductant ABC exporter subunit CydD [K16013]
* CSH63_01155: ABC transporter [K18230]

The pathway described above: ABC transporters - Micromonospora tulbaghiae
KEGG pathway mtua02010
Class: Environmental Information Processing > Membrane transport

The ATP-binding cassette (ABC) transporters form one of the largest known protein families, and are widespread in bacteria, archaea, and eukaryotes. They couple ATP hydrolysis to active transport of a wide variety of substrates such as ions, sugars, lipids, sterols, peptides, proteins, and drugs. The structure of a prokaryotic ABC transporter usually consists of three components; typically two integral membrane proteins each having six transmembrane segments, two peripheral proteins that bind and hydrolyze ATP, and a periplasmic (or lipoprotein) substrate-binding protein. Many of the genes for the three components form operons as in fact observed in many bacterial and archaeal genomes. On the other hand, in a typical eukaryotic ABC transporter, the membrane spanning protein and the ATP-binding protein are fused, forming a multi-domain protein with the membrane-spanning domain (MSD) and the nucleotide-binding domain (NBD).
